Pathway: Biosynthesis of type II polyketide backbone - Streptomyces viridifaciens
KEGG pathway svr01056
Organism: Streptomyces viridifaciens (Prokaryotes > Bacteria > Actinomycetota > Streptomyces)
The steps and any description are KEGG's general ones. This genome's genes are matched to them by orthology.
Class: Metabolism > Metabolism of terpenoids and polyketides

Reactions
* Malonyl-CoA => 3,5,7,9,11,13,15-Heptaoxo-hexadecanoyl-[acp]. 8 Malonyl-CoA + Acyl-carrier protein <=> 3,5,7,9,11,13,15-Heptaoxo-hexadecanoyl-[acp] + 8 CO2 + 8 CoA (R09258, EC 2.3.1.-). Catalysed by minimal PKS ketosynthase (KS/KS alpha): CP971_23915; minimal PKS chain-length factor (CLF/KS beta): CP971_23920; minimal PKS acyl carrier protein: CP971_23925.
* 3,5,7,9,11,13,15-Heptaoxo-hexadecanoyl-[acp] <=> 7,9,12-Octaketide intermediate 1 (R09259). Catalysed by minimal PKS ketosynthase (KS/KS alpha): CP971_23915; minimal PKS chain-length factor (CLF/KS beta): CP971_23920; minimal PKS acyl carrier protein: CP971_23925.
* 7,9,12-Octaketide intermediate 1 => 7,9,12-Octaketide intermediate 2. 7,9,12-Octaketide intermediate 1 + NADPH + H+ <=> 7,9,12-Octaketide intermediate 2 + NADP+ (R09262, EC 1.1.1.-). Catalysed by ketoreductase: CP971_23995.
* 7,9,12-Octaketide intermediate 2 => 7,9,12-Octaketide intermediate 3. 7,9,12-Octaketide intermediate 2 <=> 7,9,12-Octaketide intermediate 3 + 2 H2O (R09265, EC 4.2.1.-). Catalysed by aromatase: CP971_24000.
* Malonamoyl-[acyl-carrier protein] + Malonyl-CoA => 18-Carbamoyl-3,5,7,9,11,13,15,17-octaoxooctadecanoyl-[acp]. Malonamoyl-[acyl-carrier protein] + 8 Malonyl-CoA <=> 18-Carbamoyl-3,5,7,9,11,13,15,17-octaoxooctadecanoyl-[acp] + 8 CO2 + 8 CoA (R11516, EC 2.3.1.260). Catalysed by minimal PKS ketosynthase (KS/KS alpha): CP971_23915; minimal PKS chain-length factor (CLF/KS beta): CP971_23920; minimal PKS acyl carrier protein: CP971_23925.
* 18-Carbamoyl-3,5,7,9,11,13,15,17-octaoxooctadecanoyl-[acp] => C-9 Reduced nonaketamide. 18-Carbamoyl-3,5,7,9,11,13,15,17-octaoxooctadecanoyl-[acp] + NADPH + H+ <=> C-9 Reduced nonaketamide + NADP+ (R06642, EC 1.1.1.-). Catalysed by ketoreductase: CP971_23995.
* Malonyl-CoA => 3,5,7,9,11,13,15,17,19-Nonaoxo-eicosanoyl-[acp]. 10 Malonyl-CoA + Acyl-carrier protein <=> 3,5,7,9,11,13,15,17,19-Nonaoxo-eicosanoyl-[acp] + 10 CO2 + 10 CoA (R06643, EC 2.3.1.235, 2.3.1.-). Catalysed by minimal PKS ketosynthase (KS/KS alpha): CP971_23915; minimal PKS chain-length factor (CLF/KS beta): CP971_23920; minimal PKS acyl carrier protein: CP971_23925.
* 7,9,12-Decaketide intermediate 1 => 7,9,12-Decaketide intermediate 2. 7,9,12-Decaketide intermediate 1 + NADPH + H+ <=> 7,9,12-Decaketide intermediate 2 + NADP+ (R09263, EC 1.1.1.-). Catalysed by ketoreductase: CP971_23995.
* Acetyl-CoA + Malonyl-CoA => 3,5,7,9,11,13,15-Heptaoxo-hexadecanoyl-[acp]. Acetyl-CoA + 7 Malonyl-CoA + Acyl-carrier protein <=> 3,5,7,9,11,13,15-Heptaoxo-hexadecanoyl-[acp] + 7 CO2 + 7 CoA (R06635, EC 2.3.1.-). Catalysed by minimal PKS ketosynthase (KS/KS alpha): CP971_23915; minimal PKS chain-length factor (CLF/KS beta): CP971_23920; minimal PKS acyl carrier protein: CP971_23925.
* Butanoyl-CoA + Malonyl-CoA => 3,5,7,9,11,13,15-Heptaoxo-octadecanoyl-[acp]. Butanoyl-CoA + 7 Malonyl-CoA + Acyl-carrier protein <=> 3,5,7,9,11,13,15-Heptaoxo-octadecanoyl-[acp] + 7 CO2 + 7 CoA (R06637, EC 2.3.1.-). Catalysed by minimal PKS ketosynthase (KS/KS alpha): CP971_23915; minimal PKS chain-length factor (CLF/KS beta): CP971_23920; minimal PKS acyl carrier protein: CP971_23925.
* Malonyl-CoA + Propanoyl-CoA => 3,5,7,9,11,13,15,17,19-Nonaoxo-henicosanoyl-[acp]. Propanoyl-CoA + 9 Malonyl-CoA + Acyl-carrier protein <=> 3,5,7,9,11,13,15,17,19-Nonaoxo-henicosanoyl-[acp] + 9 CO2 + 9 CoA (R06644, EC 2.3.1.-). Catalysed by minimal PKS ketosynthase (KS/KS alpha): CP971_23915; minimal PKS chain-length factor (CLF/KS beta): CP971_23920; minimal PKS acyl carrier protein: CP971_23925.
* Links 7,9,12-Decaketide intermediate 4 and 7,9,12-Decaketide intermediate 5. 7,9,12-Decaketide intermediate 4 + NADPH + H+ <=> 7,9,12-Decaketide intermediate 5 + NADP+ (R09264, EC 1.1.1.-). Catalysed by ketoreductase: CP971_23995.
* Butanoyl-CoA + Malonyl-CoA => 3,5,7,9,11,13,15,17,19-Nonaoxo-docosanoyl-[acp]. Butanoyl-CoA + 9 Malonyl-CoA + Acyl-carrier protein <=> 3,5,7,9,11,13,15,17,19-Nonaoxo-docosanoyl-[acp] + 9 CO2 + 9 CoA (R06645, EC 2.3.1.-). Catalysed by minimal PKS ketosynthase (KS/KS alpha): CP971_23915; minimal PKS chain-length factor (CLF/KS beta): CP971_23920; minimal PKS acyl carrier protein: CP971_23925.

Modules complete in this genome
* Type II polyketide backbone biosynthesis, acyl-CoA + malonyl-CoA => polyketide (M00778)
